L-arginine biosynthesis in Echinicola vietnamensis DSM 17526

Class: Amino-acid biosynthesis. Proteins placed by automatic annotation (unreviewed entries).

Sub-pathway: N(2)-acetyl-L-ornithine from L-glutamate
Step 2 of 4: acetylglutamate kinase (EC 2.7.2.8). Genes: argB (Echvi_3850, L0G3H7)
  N-acetyl-L-glutamate + ATP = N-acetyl-L-glutamyl 5-phosphate + ADP [RHEA:14629]
Step 3 of 4: N-acetyl-gamma-glutamyl-phosphate reductase (EC 1.2.1.38). Genes: argC (Echvi_3847, L0G1J5)
  N-acetyl-L-glutamate 5-semialdehyde + phosphate + NADP(+) = N-acetyl-L-glutamyl 5-phosphate + NADPH + H(+) [RHEA:21588]

Sub-pathway: carbamoyl phosphate from bicarbonate
Step 1 of 1: carbamoyl-phosphate synthase (glutamine-hydrolyzing) (EC 6.3.5.5). Genes: carA (Echvi_0226, L0FUV7)
  hydrogencarbonate + L-glutamine + 2 ATP + H2O = carbamoyl phosphate + L-glutamate + 2 ADP + phosphate + 2 H(+) [RHEA:18633]
  L-glutamine + H2O = L-glutamate + NH4(+) [RHEA:15889]

Sub-pathway: L-arginine from L-ornithine and carbamoyl phosphate
Step 3 of 3: argininosuccinate lyase (EC 4.3.2.1). Genes: argH (Echvi_3852, L0G1J8)
  2-(N(omega)-L-arginino)succinate = fumarate + L-arginine [RHEA:24020]

Not placed at a step:
Member: N-succinylornithine carbamoyltransferase (EC 2.1.3.11). Genes: argF' (Echvi_3849, L0G4Z0)
  N(2)-succinyl-L-ornithine + carbamoyl phosphate = N(2)-succinyl-L-citrulline + phosphate + H(+) [RHEA:25884]
Other members. Genes: Echvi_3846 (L0G439)
